Path2Models BMID000000141074: Nitrogen metabolism
Organism: Ornithorhynchus anatinus
6 reactions and 5 genes.
The model assigns no subsystems; reactions are grouped by the KEGG pathway of their KEGG reaction, so a group may be only a fragment of its pathway. Arrows are two-way because the pipeline did not curate directions.

reaction | equation | compartment | EC | gene rule | PMID
L-Glutamate:ammonia ligase (ADP-forming) | H(+) + L-glutamine zwitterion + ADP + phosphate <-> NH4(+) + ATP + L-glutamate | intracellular | 6.3.1.2 | GLUL or GLS | -
L-glutamate:NAD+ oxidoreductase (deaminating) | H2O + NAD(+) + L-glutamate <-> H(+) + NADH(2-) + NH4(+) + 2-oxoglutarate | intracellular | 1.4.1.2, 1.4.1.3, 1.4.1.4 | 100092715 or GLUD1 | -
L-Glutamate:NADP+ oxidoreductase (deaminating) | H2O + NADP(+) + L-glutamate <-> H(+) + NH4(+) + 2-oxoglutarate + NADPH | intracellular | 1.4.1.13, 1.4.1.2, 1.4.1.3, 1.4.1.4 | GLUD1 or 100092715 | -
L-glutamate:NAD+ oxidoreductase (transaminating) | H(+) + NADH(2-) + 2-oxoglutarate + L-glutamine zwitterion <-> NAD(+) + 2 L-glutamate | intracellular | 1.4.1.14 | GLUD1 or 100092715 | -
L-Glutamate:NADP+ oxidoreductase (transaminating) | H(+) + 2-oxoglutarate + L-glutamine zwitterion + NADPH <-> NADP(+) + 2 L-glutamate | intracellular | 1.4.1.13 | GLUD1 or 100092715 | -
Carbon-dioxide:ammonia ligase (ADP-forming,carbamate-phosphorylating) | 3 H(+) + carbamoyl phosphate(2-) + 2 ADP + phosphate <-> CO(2) + NH4(+) + H2O + 2 ATP | intracellular | 6.3.4.16 | CPS1 | -